A KEGG organism pathway
Organism: Ostreococcus tauri (Eukaryotes > Plants > Green algae > Mamiellophyceae)
Derived from the reference map by orthology, which does not show that the pathway is active here.

## Genes
- OT_ostta09g02790: 3'-5' exonuclease domain [K02335; EC 2.7.7.7]
- OT_ostta02g00480: Zinc finger, RING-H2-type [K03868; EC 2.3.2.32]
- OT_ostta04g00470: Cullin repeat-like-containing domain [K10609]
- OT_ostta10g03360: Quinonprotein alcohol dehydrogenase-like superfamily [K10610]
- OT_ostta14g02480: DNA repair protein Rad4 [K10838]
- OT_ostta10g01910: UBA-like [K10839]
- OT_ostta11g01320: WD40 repeat [K10570]
- OT_ostta02g03670: SNF2-related [K10841]
- OT_ostta10g01360: RNA polymerase II, heptapeptide repeat,eukaryotic [K03006; EC 2.7.7.6]
- OT_ostta01g01720: RNA polymerase, beta subunit, conserved site [K03010; EC 2.7.7.6]
- OT_ostta02g00880: DNA-directed RNA polymerase, 30-40kDa subunit,conserved site [K03011]
- OT_ostta09g00070: RNA polymerase II, Rpb4, core [K03012]
- OT_ostta04g04910: DNA-directed RNA polymerase RPB5 subunit,eukaryote/virus [K03013]
- OT_ostta02g00300: DNA-directed RNA polymerase, subunit K/Rpb6 [K03014]
- OT_ostta10g01850: RNA polymerase Rpb7, N-terminal [K03015]
- OT_ostta10g01860: Nucleotide-binding, alpha-beta plait [K03015]
- OT_ostta10g01270: RNA polymerase, Rpb8 [K03016]
- OT_ostta02g01770: DNA-directed RNA polymerase, subunit C11/M/9 [K03017]
- OT_ostta11g00380: RNA polymerases, subunit N, zinc binding site [K03007]
- OT_ostta02g01780: RNA polymerase archaeal subunit P/eukaryotic subunit RPC10 [K03009]
- OT_ostta07g01940: DNA-directed RNA polymerase Rpb11, 13-16kDa subunit, conserved site [K03008]
- OT_ostta07g01400: Serine/threonine-protein kinase, active site [K02202; EC 2.7.11.22, 2.7.11.23]
- OT_ostta11g01960: Cdk-activating kinase assembly factor MAT1,centre [K10842]
- OT_ostta03g02270: Cyclin C [K06634]
- OT_ostta03g04230: Helicase, C-terminal [K10843; EC 5.6.2.4]
- OT_ostta12g02900: P-loop containing nucleoside triphosphate hydrolase [K10844; EC 5.6.2.3]
- OT_ostta15g01360: TFIIH subunit TTDA/Tfb5 [K10845]
- OT_ostta17g00850: BSD [K03141]
- OT_ostta06g02150: von Willebrand factor, type A [K03142]
- OT_ostta01g02120: TFIIH subunit Tfb4/p34 [K03143]
- OT_ostta02g01170: Transcription factor TFIIH subunit p52/Tfb2 [K03144]
- OT_ostta15g01090: Replication factor-A protein 1, N-terminal [K07466]
- OT_ostta18g01440: Replication factor A, C-terminal [K07466]
- OT_ostta13g01140: Replication protein A, C-terminal [K10739]
- OT_ostta07g02710: Nucleic acid-binding, OB-fold [K10740]
- OT_ostta08g01210: Restriction endonuclease type II-like [K10848; EC 3.1.-.-]
- OT_ostta18g00180: Restriction endonuclease type II-like [K10849]
- OT_ostta02g03430: DNA-directed DNA polymerase, family B, pol2 [K02327; EC 2.7.7.7]
- OT_ostta12g00110: DNA polymerase alpha/epsilon, subunit B [K02328]
- OT_ostta07g02610: DNA polymerase delta, subunit 4 [K03505]
- OT_ostta11g01840: DNA polymerase epsilon, catalytic subunit A,C-terminal [K02324; EC 2.7.7.7]
- OT_ostta08g03680: DNA polymerase alpha/epsilon, subunit B [K02325; EC 2.7.7.7]
- OT_ostta07g03460: Transcription factor CBF/NF-Y/archaeal histone [K02326; EC 2.7.7.7]
- OT_ostta06g02890: Proliferating cell nuclear antigen,PCNA,N-terminal [K04802]
- OT_ostta02g00500: P-loop containing nucleoside triphosphate hydrolase [K10754]
- OT_ostta09g00990: P-loop containing nucleoside triphosphate hydrolase [K10755]
- OT_ostta12g02485: P-loop containing nucleoside triphosphate hydrolase [K10755]
- OT_ostta05g00150: P-loop containing nucleoside triphosphate hydrolase [K10756]
- OT_ostta02g00555: P-loop containing nucleoside triphosphate hydrolase [K10756]
- OT_ostta10g00640: DNA ligase, ATP-dependent, conserved site [K10747; EC 6.5.1.1, 6.5.1.6, 6.5.1.7]

The pathway described above: Nucleotide excision repair - Ostreococcus tauri
KEGG pathway ota03420
Class: Genetic Information Processing > Replication and repair
